Pentose and glucuronate interconversions in Anaerostipes rhamnosivorans
Subsystem of 1229621.4 (emmamglass/ProbioticsAndWomensHealth), a genome-scale metabolic model of Anaerostipes rhamnosivorans. It holds 11 reactions and 45 genes.
The model file names no subsystems; reactions are grouped by the subsystem or pathway that their identifiers have in BiGG, VMH, KEGG or MetaCyc, so a group may be only a fragment of its pathway.
The model names genes by KEGG entries, such as hals:D7D81_07000. These are probably homologs, not this organism's own genes.

1. 2,3-cis-polyol(DPN) dehydrogenase (C3-5), EC 1.1.1.9
   Xylitol + NAD <-> D-Lyxulose + NADH + H+  (cytosol)
   Genes: hals:D7D81_07000 or bgx:ESN35_05240 or arf:AR1Y2_0217 or arf:AR1Y2_0254 or arf:AR1Y2_1190 or arf:AR1Y2_1809 or arf:AR1Y2_1135 or arf:AR1Y2_3278 or arf:AR1Y2_0054 or arf:AR1Y2_0501 or arf:AR1Y2_2861 or eav:EH197_13550 or arf:AR1Y2_2070 or acac:EYQ97_08025 or arf:AR1Y2_2605 or arf:AR1Y2_0562 or arf:AR1Y2_2850 or arf:AR1Y2_0497 or acac:EYQ97_17015 or arf:AR1Y2_0026 or selo:AXE86_06940 or arf:AR1Y2_2518 or arf:AR1Y2_0225 or arf:AR1Y2_0024 or arf:AR1Y2_0103 or arf:AR1Y2_1139

2. Xylulokinase, EC 2.7.1.17
   ATP + D-Lyxulose <-> ADP + H+ + D-Xylulose5-phosphate  (cytosol)
   Genes: arf:AR1Y2_0011 or arf:AR1Y2_3004

3. L-ribulose-5-phosphate 4-epimerase, EC 5.1.3.4
   L-ribulose-5-phosphate <-> D-Xylulose5-phosphate  (cytosol)
   Genes: arf:AR1Y2_0053 or arf:AR1Y2_2073 or arf:AR1Y2_0306 or arf:AR1Y2_2790 or arf:AR1Y2_3525

4. 2,5-dioxopentanoate:NADP+ 5-oxidoreductase, EC 1.2.1.26, 1.2.1.3
   2,5-Dioxopentanoate + H2O + NADP <-> NADPH + 2-Oxoglutarate + 2 H+  (cytosol)
   Genes: arf:AR1Y2_1835

5. Ribulose Phosphate 3 Epimerase, EC 5.-.-.-, 5.1.3.1, 5.1.3.22
   L-ribulose-5-phosphate <-> L-Xylulose 5-phosphate  (cytosol)
   Genes: arf:AR1Y2_2792 or ble:BleG1_3627 or smi:BN406_06695 or aht:ANTHELSMS3_04963

6. D-Altronate:NAD+ 3-oxidoreductase, EC 1.1.1.58
   D-Altronate + NAD <-> D-Tagaturonate + NADH + H+  (cytosol)
   Genes: sbu:SpiBuddy_3010

7. GALU, EC 2.7.7.9
   UTP + Glucose-1-phosphate <-> PPi + UDP-glucose  (cytosol)
   Genes: arf:AR1Y2_2869

8. D-xylose:NADP+ 1-oxidoreductase, EC 1.1.1.179
   beta-D-Xylose + NADP <-> D-Xylonolactone + NADPH + H+  (cytosol)
   Genes: ppol:X809_04420

9. Atp:L-Xylulose 1-Phosphotransferase, EC 2.7.1.5
   L-Lyxulose + ATP <-> ADP + H+ + L-Xylulose 1-phosphate  (cytosol)
   Genes: arf:AR1Y2_2132

10. L-Xylulose 1-Phosphate Glycolaldehyde-Lyase (Glycerone-Phosphate-Forming), EC 4.1.2.19
   L-Xylulose 1-phosphate <-> Glycolaldehyde + Glycerone-phosphate  (cytosol)
   Genes: arf:AR1Y2_0261 or arf:AR1Y2_2130

11. 2-Dehydro-3-deoxy-D-gluconate:NAD+ 5-oxidoreductase, EC 1.1.1.125, 1.1.1.127
   NAD + 2-keto-3-deoxygluconate <-> 2,5-Diketo-3-deoxy-D-gluconate + NADH + H+  (cytosol)
   Genes: arf:AR1Y2_0268

Genes: hals:D7D81_07000, bgx:ESN35_05240, arf:AR1Y2_0217, arf:AR1Y2_0254, arf:AR1Y2_1190, arf:AR1Y2_1809, arf:AR1Y2_1135, arf:AR1Y2_3278, arf:AR1Y2_0054, arf:AR1Y2_0501, arf:AR1Y2_2861, eav:EH197_13550, arf:AR1Y2_2070, acac:EYQ97_08025, arf:AR1Y2_2605, arf:AR1Y2_0562, arf:AR1Y2_2850, arf:AR1Y2_0497, acac:EYQ97_17015, arf:AR1Y2_0026, selo:AXE86_06940, arf:AR1Y2_2518, arf:AR1Y2_0225, arf:AR1Y2_0024, arf:AR1Y2_0103, arf:AR1Y2_1139, arf:AR1Y2_0261, arf:AR1Y2_2130, arf:AR1Y2_1835, arf:AR1Y2_0053, arf:AR1Y2_2073, arf:AR1Y2_0306, arf:AR1Y2_2790, arf:AR1Y2_3525, arf:AR1Y2_2792, ble:BleG1_3627, smi:BN406_06695, aht:ANTHELSMS3_04963, sbu:SpiBuddy_3010, arf:AR1Y2_0011, arf:AR1Y2_3004, arf:AR1Y2_2869, ppol:X809_04420, arf:AR1Y2_2132, arf:AR1Y2_0268